Carbohydrate-active enzymes of one genome, by CAZy family (locus or protein name [GenBank protein]).
Glycoside Hydrolases (GH) in 37 proteins; GlycosylTransferases (GT) in 30 proteins; Carbohydrate Esterases (CE) in 4 proteins; Carbohydrate-Binding Modules (CBM) in 7 proteins

GH1 (2): D6T62_15320 [QBB83220.1]; D6T62_20670 [QBB82536.1]
GH2 (2): D6T62_17035 [QBB81936.1]; D6T62_08200 [QBB80556.1]
GH3 (2): D6T62_11020 [QBB80970.1]; D6T62_12450 (BglX) [QBB81182.1]
GH4 (1): D6T62_07550 [QBB80456.1]
GH8 (1): D6T62_19745 [QBB82393.1]
GH13 (3): D6T62_09765 (fragment) [QBB80764.1]; D6T62_23005 (TreC) [QBB82899.1]; D6T62_06200 [QBB80269.1]
GH23 (4): D6T62_14600 [QBB81554.1]; D6T62_24180 [QBB83284.1]; D6T62_16560 (MltC) [QBB81862.1]; D6T62_10520 [QBB80888.1]
GH23+CBM50+CBM50 (1): D6T62_01045 [QBB79498.1]
GH24 (2): D6T62_04945 [QBB80102.1]; D6T62_06890 (fragment) [QBB80364.1]
GH25 (1): D6T62_05775 [QBB80208.1]
GH31 (1): D6T62_20155 [QBB82462.1]
GH32 (1): D6T62_13570 [QBB81382.1]
GH37 (2): D6T62_18900 (TreF) [QBB82256.1]; D6T62_10465 [QBB80880.1]
GH38 (1): D6T62_03415 [QBB79869.1]
GH65 (1): D6T62_09725 [QBB80761.1]
GH73 (1): D6T62_11150 (FlgJ) [QBB80994.1]
GH77 (1): D6T62_18845 [QBB82247.1]
GH102 (1): D6T62_15850 [QBB81748.1]
GH103 (1): D6T62_15240 [QBB81645.1]
GH104 (2): D6T62_01475 [QBB79565.1]; D6T62_01320 [QBB79537.1]
GH186 (2): D6T62_11320 [QBB83187.1]; D6T62_09100 [QBB80681.1]
GHnc (2): D6T62_18995 [QBB82271.1]; D6T62_11070 (YceG) [QBB80979.1]
GT2 (5): D6T62_19950 [QBB82425.1]; D6T62_11315 [QBB81021.1]; D6T62_05460 [QBB83141.1]; D6T62_05465 [QBB80157.1]; D6T62_13075 [QBB81290.1]
GT4 (5): D6T62_05540 (WcaI) [QBB80171.1]; D6T62_05510 (WcaL) [QBB80165.1]; D6T62_11765 (fragment) [QBB81081.1]; D6T62_20015 [QBB82437.1]; D6T62_19990 [QBB82433.1]
GT5 (1): D6T62_19655 (GlgA) [QBB82381.1]
GT8 (1): D6T62_20005 [QBB82435.1]
GT9 (3): D6T62_20020 (RfaQ) [QBB82438.1]; D6T62_19980 (RfaC) [QBB82431.1]; D6T62_19975 [QBB82430.1]
GT19 (1): D6T62_00890 [QBB79475.1]
GT26 (1): D6T62_21105 [QBB82605.1]
GT28 (1): D6T62_00455 (MurG) [QBB79394.1]
GT30 (1): D6T62_20030 [QBB82439.1]
GT35 (2): D6T62_19660 [QBB82382.1]; D6T62_18850 [QBB82248.1]
GT51 (3): D6T62_18715 [QBB82224.1]; D6T62_17850 [QBB82074.1]; D6T62_00725 [QBB79444.1]
GT56 (1): D6T62_21095 [QBB82603.1]
GT83 (1): D6T62_13090 [QBB81293.1]
GT119 (2): D6T62_00450 (FtsW) [QBB79393.1]; D6T62_02950 (RodA) [QBB79794.1]
GT120 (1): D6T62_21100 [QBB82604.1]
GT121 (1): D6T62_19985 (RfaL) [QBB82432.1]
CE8 (1): D6T62_03765 [QBB79923.1]
CE9 (1): D6T62_03125 [QBB79822.1]
CE11 (1): D6T62_00485 [QBB79400.1]
CEnc (1): D6T62_23820 [QBB83280.1]
CBM48+GH13 (2): D6T62_19645 (GlgX) [QBB82379.1]; D6T62_19640 [QBB82378.1]
CBM50 (4): D6T62_06670 (MepM) [QBB80334.1]; D6T62_15075 (LysM) [QBB81618.1]; D6T62_16080 [QBB81784.1]; D6T62_15510 (NlpD) [QBB81689.1]

Together, these records describe Shigella flexneri SFL1520.